biotin-carboxyl carrier protein assembly

Organism: Zea mays NC358
Source: MaizeGDB_E2P2_NC358 E2P2 pathway table (computationally predicted pathway/genome database)

Identifier: PWY0-1264
Synonyms: BCCP assembly; [biotin-carboxyl carrier protein]
Pathway class: Generation of Precursor Metabolites and Energy
Linked pathways: acetyl-CoA -> pyruvate decarboxylation to acetyl CoA; malonyl-CoA -> fatty acid biosynthesis initiation I
Evidence in the reference record: experimental

Summary (from the reference record of this pathway):
General Background Biotin-dependent carboxylases constitute a group of enzymes with many common features in structure and mechanism. These enzymes have been identified in prokaryotic and eukaryotic organisms. Some members of this family include acetyl-CoA carboxylase, propionyl-CoA carboxylase, pyruvate decarboxylase and the Propionibacterium freudenreichii transcarboxylase [PMID 8366018]. These enzymes are involved in various metabolic reactions such as lipogenesis, gluconeogenesis, and amino acid metabolism. Another group of bioin-dependent enzymes are the decarboxylases mediating sodium transport [PMID 2896195] (for an example, see biotin-dependent malonate decarboxylase from Malonomonas rubra). The different biotin-dependent enzymes have different architectures in different organisms. For example, eukaryotic acetyl-CoA carboxylases contain three functional modules in one large polypeptide (biotin carboxylase/biotin-carboxyl-carrier protein/carboxyltransferase), eukaryotic propionyl-CoA-carboxylases and bifunctional acetyl/propionyl-CoA carboxylases of Mycobacteria are composed of a coupled biotin carboxylase/biotin-carboxyl-carrier protein polypeptide and separate carboxyltransferase proteins, while all the subunits of Escherichia coli acetyl-CoA carboxylase exist as single proteins [PMID 8102604, 7909542, 8772169]. About This Pathway The enzyme acetyl-CoA carboxylase is one of the key enzymes in the biosynthesis of fatty acids (see superpathway of fatty acid biosynthesis initiation (E. coli)). The Escherichia coli K-12 enzyme complex is composed of two catalytic units and one carrier protein, encoded by four different genes. The catalytic units are biotin carboxylase (BC), a homodimer encoded by the accC gene, and acetyl-CoA carboxylase (ACCT), an α2β2 tetramer, encoded by the accA and accD genes. The carrier protein is the biotin carboxyl carrier protein (BCCP), a homodimer encoded by the accB gene. The BCCP monomer is biotinylated by the enzyme biotin-[acetyl-CoA-carboxylase] ligase. Following dimerization of the biotinylated monomers, biotin carboxylase (BC) catalyzes the addition of CO2 to the carrier protein dimer, forming a carboxylated-biotinylated [BCCP dimer] (carboxy-BCCP). a carboxylated-biotinylated [BCCP dimer] in turn is the substrate for ACCT, which transfers the carboxy group to acetyl-CoA, resulting in the formation of malonyl-CoA and the regeneration of biotin carboxyl carrier protein (dimer). Both biotinylation and carboxylation of the carrier protein require ATP, while the last step, transfer of the carboxy group to acetyl-CoA, does not [PMID 15749055]. The pathway has been summarized by the EC reaction 6.4.1.2, as follows: ATP + acetyl-CoA + hydrogencarbonate → malonyl-CoA + ADP + phosphate + H+

Reaction steps:
1. a [biotin carboxyl-carrier protein]-L-lysine + biotin + ATP => diphosphate + AMP + a [biotin carboxyl-carrier protein]-N6-biotinyl-L-lysine + H+ (EC 6.3.4.15; BIOTINLIG-RXN)
   enzyme: biotin--[biotin carboxyl-carrier protein] ligase, encoded by Zm00037ab235320
2. 2 [biotin carboxyl-carrier protein]-N6-biotinyl-L-lysine => a [biotin carboxyl-carrier-protein dimer]-N6-biotinyl-L-lysine (RXN-7101; spontaneous)
3. a [biotin carboxyl-carrier-protein dimer]-N6-biotinyl-L-lysine + hydrogen carbonate + ATP => phosphate + a [carboxyl-carrier protein dimer]-N6-carboxybiotinyl-L-lysine + ADP + H+ (EC 6.3.4.14; BIOTIN-CARBOXYL-RXN)
   enzyme: biotin carboxylase, encoded by Zm00037ab064950, Zm00037ab087000, Zm00037ab208210, Zm00037ab226090, Zm00037ab283220, Zm00037ab424040, Zm00037ab437240
   follows step 4
4. acetyl-CoA + a [carboxyl-carrier protein dimer]-N6-carboxybiotinyl-L-lysine => malonyl-CoA + a [biotin carboxyl-carrier-protein dimer]-N6-biotinyl-L-lysine (EC 2.1.3.15; RXN0-5055)
   no enzyme is linked to this step in the database

Genes (8): Zm00037ab235320, Zm00037ab064950, Zm00037ab087000, Zm00037ab208210, Zm00037ab226090, Zm00037ab283220, Zm00037ab424040, Zm00037ab437240
